Transport, periplasmatic in Citrobacter freundii ERR2221339 (part 2 of 2)
Subsystem of AGORA2 Citrobacter freundii ERR2221339, a genome-scale metabolic model of Citrobacter freundii ERR2221339, version 2.01. It holds 397 reactions.

reaction | equation | compartment | EC | gene rule | PMID
Glycyl-L-methionine diffusion extracellular to periplasm | Glycyl-L-methionine [extracellular space] <=> Glycyl-L-methionine [periplasm] | several | - | - | -
Glycyl-L-methionine transport via ABC system, periplasmatic | ATP [cytosol] + Glycyl-L-methionine [periplasm] + Water [cytosol] => ADP [cytosol] + Glycyl-L-methionine [cytosol] + proton [cytosol] + hydrogenphosphate [cytosol] | several | - | - | -
Glycylphenylalanine diffusion extracellular to periplasm | Glycylphenylalanine [extracellular space] <=> Glycylphenylalanine [periplasm] | several | - | - | -
Glycyl-L-phenylalanine transport via ABC system, periplasmatic | ATP [cytosol] + Glycylphenylalanine [periplasm] + Water [cytosol] => ADP [cytosol] + Glycylphenylalanine [cytosol] + proton [cytosol] + hydrogenphosphate [cytosol] | several | - | - | -
Glycylproline diffusion extracellular to periplasm | Glycylproline [extracellular space] <=> Glycylproline [periplasm] | several | - | - | -
Glycyl-L-proline transport via ABC system, periplasmatic | ATP [cytosol] + Glycylproline [periplasm] + Water [cytosol] => ADP [cytosol] + Glycylproline [cytosol] + proton [cytosol] + hydrogenphosphate [cytosol] | several | - | - | -
Glycyl-L-tyrosine diffusion extracellular to periplasm | Glycyl-L-tyrosine [extracellular space] <=> Glycyl-L-tyrosine [periplasm] | several | - | - | -
Glycyl-L-tyrosine transport via ABC system, periplasmatic | ATP [cytosol] + Glycyl-L-tyrosine [periplasm] + Water [cytosol] => ADP [cytosol] + Glycyl-L-tyrosine [cytosol] + proton [cytosol] + hydrogenphosphate [cytosol] | several | - | - | -
Glycine diffusion extracellular to periplasm | Glycine [extracellular space] <=> Glycine [periplasm] | several | - | - | -
Glycine Reversible Transport via Proton Symport, periplasmatic | Glycine [periplasm] + proton [periplasm] <=> Glycine [cytosol] + proton [cytosol] | several | - | - | -
Guanosine diffusion extracellular to periplasm | Guanosine [extracellular space] <=> Guanosine [periplasm] | several | - | - | -
Guanosine Transport in via Proton Symport Reversible, periplasmatic | Guanosine [periplasm] + proton [periplasm] <=> Guanosine [cytosol] + proton [cytosol] | several | - | - | -
Water diffusion extracellular to periplasm | Water [extracellular space] <=> Water [periplasm] | several | - | - | -
H2O Transport via Diffusion, periplasmatic | Water [periplasm] <=> Water [cytosol] | several | - | - | -
Hexadecanoate (n-C16:0) diffusion extracellular to periplasm | Hexadecanoate (n-C16:0) [extracellular space] <=> Hexadecanoate (n-C16:0) [periplasm] | several | - | - | -
Hexadecanoate transport via proton symport, periplasmatic | proton [periplasm] + Hexadecanoate (n-C16:0) [periplasm] => proton [cytosol] + Hexadecanoate (n-C16:0) [cytosol] | several | - | - | -
hexanesulfonate diffusion extracellular to periplasm | hexanesulfonate [extracellular space] <=> hexanesulfonate [periplasm] | several | - | - | -
hexanesulfonate transport via ABC system, periplasmatic | ATP [cytosol] + Water [cytosol] + hexanesulfonate [periplasm] => ADP [cytosol] + proton [cytosol] + hexanesulfonate [cytosol] + hydrogenphosphate [cytosol] | several | - | - | -
Mercury (Hg+2) ABC transporter, periplasmatic | ATP [cytosol] + Water [cytosol] + Hg2+ [cytosol] => ADP [cytosol] + proton [cytosol] + Hg2+ [periplasm] + hydrogenphosphate [cytosol] | several | - | - | -
Hg2+ diffusion extracellular to periplasm | Hg2+ [extracellular space] <=> Hg2+ [periplasm] | several | - | - | -
L-histidine diffusion extracellular to periplasm | L-histidine [extracellular space] <=> L-histidine [periplasm] | several | - | - | -
L-histidine transport via ABC system, periplasmatic | ATP [cytosol] + Water [cytosol] + L-histidine [periplasm] => ADP [cytosol] + proton [cytosol] + L-histidine [cytosol] + hydrogenphosphate [cytosol] | several | 3.6.3.21 | - | -
Hypoxanthine diffusion extracellular to periplasm | Hypoxanthine [extracellular space] <=> Hypoxanthine [periplasm] | several | - | - | -
Hypoxanthine transport irreversible, periplasmatic | Hypoxanthine [periplasm] => Hypoxanthine [cytosol] | several | - | - | -
proton diffusion extracellular to periplasm | proton [extracellular space] <=> proton [periplasm] | several | - | - | -
L-Idonate diffusion extracellular to periplasm | L-Idonate [extracellular space] <=> L-Idonate [periplasm] | several | - | - | -
L-idonate transport via proton symport, reversible, periplasmatic | proton [periplasm] + L-Idonate [periplasm] <=> proton [cytosol] + L-Idonate [cytosol] | several | 3.6.3 | - | -
L-isoleucine diffusion extracellular to periplasm | L-isoleucine [extracellular space] <=> L-isoleucine [periplasm] | several | - | - | -
L-isoleucine transport via ABC system, periplasmatic | ATP [cytosol] + Water [cytosol] + L-isoleucine [periplasm] => ADP [cytosol] + proton [cytosol] + L-isoleucine [cytosol] + hydrogenphosphate [cytosol] | several | - | - | -
L-isoleucine reversible transport via proton symport, periplasmatic | proton [periplasm] + L-isoleucine [periplasm] <=> proton [cytosol] + L-isoleucine [cytosol] | several | - | - | -
Indole diffusion extracellular to periplasm | Indole [extracellular space] <=> Indole [periplasm] | several | - | - | -
Indole transport via proton symport, reversible, periplasmatic | proton [periplasm] + Indole [periplasm] <=> proton [cytosol] + Indole [cytosol] | several | - | - | -
myo-inositol diffusion extracellular to periplasm | myo-inositol [extracellular space] <=> myo-inositol [periplasm] | several | - | - | -
Transport of Inositol via Proton Symport, periplasmatic | proton [periplasm] + myo-inositol [periplasm] <=> proton [cytosol] + myo-inositol [cytosol] | several | - | - | -
Inosine diffusion extracellular to periplasm | Inosine [extracellular space] <=> Inosine [periplasm] | several | - | - | -
Inosine Transport in via Proton Symport, Reversible, periplasmatic | proton [periplasm] + Inosine [periplasm] <=> proton [cytosol] + Inosine [cytosol] | several | - | - | -
Isethionic acid diffusion extracellular to periplasm | Isethionic acid [extracellular space] <=> Isethionic acid [periplasm] | several | - | - | -
isethionate transport via ABC system, periplasmatic | ATP [cytosol] + Water [cytosol] + Isethionic acid [periplasm] => ADP [cytosol] + proton [cytosol] + Isethionic acid [cytosol] + hydrogenphosphate [cytosol] | several | - | - | -
potassium diffusion extracellular to periplasm | potassium [extracellular space] <=> potassium [periplasm] | several | - | - | -
potassium transport via uniport reversible (facilitated diffusion), periplasmatic | potassium [periplasm] <=> potassium [cytosol] | several | - | - | -
potassium proton antiporter irreversible, periplasmatic | proton [periplasm] + potassium [cytosol] => proton [cytosol] + potassium [periplasm] | several | - | - | -
D-lactate diffusion extracellular to periplasm | D-lactate [extracellular space] <=> D-lactate [periplasm] | several | - | - | -
D-Lactate Transport via Proton Symport, periplasmatic | proton [periplasm] + D-lactate [periplasm] <=> proton [cytosol] + D-lactate [cytosol] | several | - | - | -
L-lactate diffusion extracellular to periplasm | L-lactate [extracellular space] <=> L-lactate [periplasm] | several | - | - | -
L-Lactate Reversible Transport via Proton Symport, periplasmatic | proton [periplasm] + L-lactate [periplasm] <=> proton [cytosol] + L-lactate [cytosol] | several | - | - | -
Lactose diffusion extracellular to periplasm | Lactose [extracellular space] <=> Lactose [periplasm] | several | - | - | -
lactose transport via ABC system (import), periplasmatic | ATP [cytosol] + Water [cytosol] + Lactose [periplasm] => ADP [cytosol] + proton [cytosol] + Lactose [cytosol] + hydrogenphosphate [cytosol] | several | - | - | -
L-cysteate(1-) diffusion extracellular to periplasm | L-cysteate(1-) [extracellular space] <=> L-cysteate(1-) [periplasm] | several | - | - | -
L-cysteate transport via ABC system, periplasmatic | L-cysteate(1-) [periplasm] + ATP [cytosol] + Water [cytosol] => L-cysteate(1-) [cytosol] + ADP [cytosol] + proton [cytosol] + hydrogenphosphate [cytosol] | several | - | - | -
L-leucine diffusion extracellular to periplasm | L-leucine [extracellular space] <=> L-leucine [periplasm] | several | - | - | -
L-leucine transport via ABC system, periplasmatic | ATP [cytosol] + Water [cytosol] + L-leucine [periplasm] => ADP [cytosol] + proton [cytosol] + L-leucine [cytosol] + hydrogenphosphate [cytosol] | several | - | - | -
L-leucine reversible transport via proton symport, periplasmatic | proton [periplasm] + L-leucine [periplasm] <=> proton [cytosol] + L-leucine [cytosol] | several | - | - | -
L-lysine diffusion extracellular to periplasm | L-lysine [extracellular space] <=> L-lysine [periplasm] | several | - | - | -
L-lysine transport via ABC system, periplasmatic | ATP [cytosol] + Water [cytosol] + L-lysine [periplasm] => ADP [cytosol] + proton [cytosol] + L-lysine [cytosol] + hydrogenphosphate [cytosol] | several | 3.6.3.21 | - | -
L-lysine reversible transport via proton symport, periplasmatic | proton [periplasm] + L-lysine [periplasm] <=> proton [cytosol] + L-lysine [cytosol] | several | - | - | -
L-lysine transport out via proton antiport (cytoplasm to extracellular), periplasmatic | proton [periplasm] + L-lysine [cytosol] => proton [cytosol] + L-lysine [periplasm] | several | - | - | -
Maltohexaose diffusion extracellular to periplasm | Maltohexaose [extracellular space] <=> Maltohexaose [periplasm] | several | - | - | -
maltohexaose transport via ABC system, periplasmatic | ATP [cytosol] + Water [cytosol] + Maltohexaose [periplasm] => ADP [cytosol] + proton [cytosol] + Maltohexaose [cytosol] + hydrogenphosphate [cytosol] | several | - | - | -
maltotriose diffusion extracellular to periplasm | maltotriose [extracellular space] <=> maltotriose [periplasm] | several | - | - | -
Maltotriose transport via ABC system, periplasmatic | ATP [cytosol] + Water [cytosol] + maltotriose [periplasm] => ADP [cytosol] + proton [cytosol] + maltotriose [cytosol] + hydrogenphosphate [cytosol] | several | 3.6.3 | - | -
Maltose diffusion extracellular to periplasm | Maltose [extracellular space] <=> Maltose [periplasm] | several | - | - | -
maltose transport via ABC system, periplasmatic | ATP [cytosol] + Water [cytosol] + Maltose [periplasm] => ADP [cytosol] + proton [cytosol] + Maltose [cytosol] + hydrogenphosphate [cytosol] | several | 3.6.3.19 | - | -
maltose transport via PEP:Pyr PTS, periplasmatic | Maltose [periplasm] + Phosphoenolpyruvate [cytosol] => Maltose 6-phosphate [cytosol] + Pyruvate [cytosol] | several | - | - | -
(S)-malate(2-) diffusion extracellular to periplasm | L-malate [extracellular space] <=> L-malate [periplasm] | several | - | - | -
na1[c]/malate symporter, periplasmatic | L-malate [periplasm] + Sodium [periplasm] <=> L-malate [cytosol] + Sodium [cytosol] | several | - | - | -
L-malate reversible transport via proton symport, periplasmatic | proton [periplasm] + L-malate [periplasm] <=> proton [cytosol] + L-malate [cytosol] | several | - | - | -
Malate transport via proton symport (2 H), periplasmatic | 2 proton [periplasm] + L-malate [periplasm] => 2 proton [cytosol] + L-malate [cytosol] | several | - | - | -
D-Mannose 6-phosphate diffusion extracellular to periplasm | D-Mannose 6-phosphate [extracellular space] <=> D-Mannose 6-phosphate [periplasm] | several | - | - | -
Mannose-6-phosphate transport via phosphate antiport, periplasmatic | D-Mannose 6-phosphate [periplasm] + 2 hydrogenphosphate [cytosol] => D-Mannose 6-phosphate [cytosol] + 2 hydrogenphosphate [periplasm] | several | - | - | -
mannotriose (beta-1,4) diffusion extracellular to periplasm | mannotriose (beta-1,4) [extracellular space] <=> mannotriose (beta-1,4) [periplasm] | several | - | - | -
mannotriose transport via ABC transporter, periplasmatic | ATP [cytosol] + Water [cytosol] + mannotriose (beta-1,4) [periplasm] => ADP [cytosol] + proton [cytosol] + mannotriose (beta-1,4) [cytosol] + hydrogenphosphate [cytosol] | several | - | - | -
D-Mannose diffusion extracellular to periplasm | D-Mannose [extracellular space] <=> D-Mannose [periplasm] | several | - | - | -
mannose transport via ABC transporter, periplasmatic | ATP [cytosol] + Water [cytosol] + D-Mannose [periplasm] => ADP [cytosol] + proton [cytosol] + D-Mannose [cytosol] + hydrogenphosphate [cytosol] | several | - | - | -
D-mannose transport via PEP:Pyr PTS, periplasmatic | D-Mannose [periplasm] + Phosphoenolpyruvate [cytosol] => D-Mannose 6-phosphate [cytosol] + Pyruvate [cytosol] | several | - | - | -
Melibiose diffusion extracellular to periplasm | Melibiose [extracellular space] <=> Melibiose [periplasm] | several | - | - | -
melibiose transport via ABC system (import), periplasmatic | ATP [cytosol] + Water [cytosol] + Melibiose [periplasm] => ADP [cytosol] + proton [cytosol] + Melibiose [cytosol] + hydrogenphosphate [cytosol] | several | - | - | -
L-methionyl-L-alanine diffusion extracellular to periplasm | L-methionyl-L-alanine [extracellular space] <=> L-methionyl-L-alanine [periplasm] | several | - | - | -
L-methionyl-L-alanine transport via ABC system, periplasmatic | ATP [cytosol] + Water [cytosol] + L-methionyl-L-alanine [periplasm] => ADP [cytosol] + proton [cytosol] + L-methionyl-L-alanine [cytosol] + hydrogenphosphate [cytosol] | several | - | - | -
L-methionine-R-sulfoxide diffusion extracellular to periplasm | L-methionine-R-sulfoxide [extracellular space] <=> L-methionine-R-sulfoxide [periplasm] | several | - | - | -
L-methionine R-oxide transport via ABC system, periplasmatic | ATP [cytosol] + Water [cytosol] + L-methionine-R-sulfoxide [periplasm] => ADP [cytosol] + proton [cytosol] + L-methionine-R-sulfoxide [cytosol] + hydrogenphosphate [cytosol] | several | - | - | -
L-Methionine Sulfoxide diffusion extracellular to periplasm | L-Methionine Sulfoxide [extracellular space] <=> L-Methionine Sulfoxide [periplasm] | several | - | - | -
L-methionine S-oxide transport via ABC system, periplasmatic | ATP [cytosol] + Water [cytosol] + L-Methionine Sulfoxide [periplasm] => ADP [cytosol] + proton [cytosol] + L-Methionine Sulfoxide [cytosol] + hydrogenphosphate [cytosol] | several | - | - | -
D-Methionine diffusion extracellular to periplasm | D-Methionine [extracellular space] <=> D-Methionine [periplasm] | several | - | - | -
D-methionine transport via ABC system, periplasmatic | ATP [cytosol] + Water [cytosol] + D-Methionine [periplasm] => ADP [cytosol] + proton [cytosol] + D-Methionine [cytosol] + hydrogenphosphate [cytosol] | several | - | - | -
L-methionine diffusion extracellular to periplasm | L-methionine [extracellular space] <=> L-methionine [periplasm] | several | - | - | -
L-methionine transport via ABC system, periplasmatic | ATP [cytosol] + Water [cytosol] + L-methionine [periplasm] => ADP [cytosol] + proton [cytosol] + L-methionine [cytosol] + hydrogenphosphate [cytosol] | several | - | - | -
magnesium diffusion extracellular to periplasm | magnesium [extracellular space] <=> magnesium [periplasm] | several | - | - | -
magnesium transport via ABC system, periplasmatic | ATP [cytosol] + Water [cytosol] + magnesium [periplasm] => ADP [cytosol] + proton [cytosol] + magnesium [cytosol] + hydrogenphosphate [cytosol] | several | - | - | -
magnesium transport in/out via permease (no H+), periplasmatic | magnesium [cytosol] <=> magnesium [periplasm] | several | - | - | -
Mn2+ diffusion extracellular to periplasm | Mn2+ [extracellular space] <=> Mn2+ [periplasm] | several | - | - | -
manganese transport via ABC system, periplasmatic | ATP [cytosol] + Water [cytosol] + Mn2+ [periplasm] => ADP [cytosol] + proton [cytosol] + Mn2+ [cytosol] + hydrogenphosphate [cytosol] | several | - | - | -
manganese transport in via proton symport, periplasmatic | proton [periplasm] + Mn2+ [periplasm] => proton [cytosol] + Mn2+ [cytosol] | several | - | - | -
D-Mannitol diffusion extracellular to periplasm | D-Mannitol [extracellular space] <=> D-Mannitol [periplasm] | several | - | - | -
mannitol transport via PEP:Pyr PTS, periplasmatic | D-Mannitol [periplasm] + Phosphoenolpyruvate [cytosol] => D-Mannitol 1-phosphate [cytosol] + Pyruvate [cytosol] | several | - | - | -
3-(n-Morpholino)Propanesulfonic Acid diffusion extracellular to periplasm | 3-(n-Morpholino)Propanesulfonic Acid [extracellular space] <=> 3-(n-Morpholino)Propanesulfonic Acid [periplasm] | several | - | - | -
MOPS transport via ABC system, periplasmatic | ATP [cytosol] + Water [cytosol] + 3-(n-Morpholino)Propanesulfonic Acid [periplasm] => ADP [cytosol] + proton [cytosol] + 3-(n-Morpholino)Propanesulfonic Acid [cytosol] + hydrogenphosphate [cytosol] | several | - | - | -
Menaquinone 8 diffusion extracellular to periplasm | Menaquinone 8 [extracellular space] <=> Menaquinone 8 [periplasm] | several | - | - | -
methanesulfonate diffusion extracellular to periplasm | methanesulfonate [extracellular space] <=> methanesulfonate [periplasm] | several | - | - | -
methanesulfonate transport via ABC system (periplasm), periplasmatic | ATP [cytosol] + Water [cytosol] + methanesulfonate [periplasm] => ADP [cytosol] + proton [cytosol] + methanesulfonate [cytosol] + hydrogenphosphate [cytosol] | several | - | - | -
Sodium diffusion extracellular to periplasm | Sodium [extracellular space] <=> Sodium [periplasm] | several | - | - | -
sodium transport out via proton antiport, periplasmatic | proton [periplasm] + Sodium [cytosol] => proton [cytosol] + Sodium [periplasm] | several | - | - | -
Transport of Ammonium ion, periplasmatic | Ammonium [periplasm] <=> Ammonium [cytosol] | several | - | - | -
Ammonium diffusion extracellular to periplasm | Ammonium [extracellular space] <=> Ammonium [periplasm] | several | - | - | -
nickel diffusion extracellular to periplasm | nickel [extracellular space] <=> nickel [periplasm] | several | - | - | -
nickel transport via ABC system, periplasmatic | ATP [cytosol] + Water [cytosol] + nickel [periplasm] => ADP [cytosol] + proton [cytosol] + nickel [cytosol] + hydrogenphosphate [cytosol] | several | - | - | -
NMN diffusion extracellular to periplasm | NMN [extracellular space] <=> NMN [periplasm] | several | - | - | -
NMN permease, periplasmatic | NMN [periplasm] => NMN [cytosol] | several | - | - | -
O2 transport in via diffusion, periplasmatic | O2 [periplasm] => O2 [cytosol] | several | - | - | -
O2 diffusion extracellular to periplasm | O2 [extracellular space] <=> O2 [periplasm] | several | - | - | -
octadecanoate (n-C18:0) diffusion extracellular to periplasm | octadecanoate (n-C18:0) [extracellular space] <=> octadecanoate (n-C18:0) [periplasm] | several | - | - | -
Octadecanoate transport via proton symport, periplasmatic | proton [periplasm] + octadecanoate (n-C18:0) [periplasm] => proton [cytosol] + octadecanoate (n-C18:0) [cytosol] | several | - | - | -
Lead diffusion extracellular to periplasm | Lead [extracellular space] <=> Lead [periplasm] | several | - | - | -
Lead (Pb+2) ABC transporter, periplasmatic | ATP [cytosol] + Water [cytosol] + Lead [cytosol] => ADP [cytosol] + proton [cytosol] + Lead [periplasm] + hydrogenphosphate [cytosol] | several | - | - | -
Protoheme diffusion extracellular to periplasm | Protoheme [extracellular space] <=> Protoheme [periplasm] | several | - | - | -
Heme transport via ABC system, periplasmatic | ATP [cytosol] + Water [cytosol] + Protoheme [periplasm] => ADP [cytosol] + proton [cytosol] + Protoheme [cytosol] + hydrogenphosphate [cytosol] | several | - | - | -
L-phenylalanine diffusion extracellular to periplasm | L-phenylalanine [extracellular space] <=> L-phenylalanine [periplasm] | several | - | - | -
L-phenylalanine reversible transport via proton symport, periplasmatic | proton [periplasm] + L-phenylalanine [periplasm] <=> proton [cytosol] + L-phenylalanine [cytosol] | several | - | - | -
phosphate transport via ABC system, periplasmatic | ATP [cytosol] + Water [cytosol] + hydrogenphosphate [periplasm] => ADP [cytosol] + proton [cytosol] + 2 hydrogenphosphate [cytosol] | several | - | - | -
PIt6b irreversible, periplasmatic | proton [periplasm] + hydrogenphosphate [periplasm] => proton [cytosol] + hydrogenphosphate [cytosol] | several | - | - | -
PIt7ir, periplasmatic | 3 Sodium [periplasm] + hydrogenphosphate [periplasm] => 3 Sodium [cytosol] + hydrogenphosphate [cytosol] | several | - | - | -
hydrogenphosphate diffusion extracellular to periplasm | hydrogenphosphate [extracellular space] <=> hydrogenphosphate [periplasm] | several | - | - | -
(R)-Pantothenate diffusion extracellular to periplasm | (R)-Pantothenate [extracellular space] <=> (R)-Pantothenate [periplasm] | several | - | - | -
Pantothenate sodium symporter, periplasmatic | Sodium [periplasm] + (R)-Pantothenate [periplasm] => Sodium [cytosol] + (R)-Pantothenate [cytosol] | several | - | - | -
Propionate transport via proton symport reversible, periplasmatic | proton [cytosol] + Propionate [cytosol] <=> proton [periplasm] + Propionate [periplasm] | several | - | - | -
propionate diffusion extracellular to periplasm | Propionate [extracellular space] <=> Propionate [periplasm] | several | - | - | -
Diphosphate export via proton symport, periplasmatic | proton [cytosol] + Diphosphate [cytosol] => proton [periplasm] + Diphosphate [periplasm] | several | - | - | -
Diphosphate diffusion extracellular to periplasm | Diphosphate [extracellular space] <=> Diphosphate [periplasm] | several | - | - | -
Phenylpropanoate diffusion extracellular to periplasm | Phenylpropanoate [extracellular space] <=> Phenylpropanoate [periplasm] | several | - | - | -
3-phenylpropionate transport via proton symport, reversible, periplasmatic | proton [periplasm] + Phenylpropanoate [periplasm] <=> proton [cytosol] + Phenylpropanoate [cytosol] | several | - | - | -
L-proline diffusion extracellular to periplasm | L-proline [extracellular space] <=> L-proline [periplasm] | several | - | - | -
Transport of Proline via Pat4, periplasmatic | L-proline [periplasm] <=> L-proline [cytosol] | several | - | - | -
L-proline transport via ABC system, periplasmatic | ATP [cytosol] + Water [cytosol] + L-proline [periplasm] => ADP [cytosol] + proton [cytosol] + hydrogenphosphate [cytosol] + L-proline [cytosol] | several | - | - | -
L proline transport in via proton symport, periplasmatic | proton [periplasm] + L-proline [periplasm] => proton [cytosol] + L-proline [cytosol] | several | - | - | -
Na+/Proline-L Symporter, periplasmatic | Sodium [periplasm] + L-proline [periplasm] => Sodium [cytosol] + L-proline [cytosol] | several | - | - | -
Putrescine diffusion extracellular to periplasm | Putrescine [extracellular space] <=> Putrescine [periplasm] | several | - | - | -
Putrescine-ABC transport, periplasmatic | ATP [cytosol] + Water [cytosol] + Putrescine [periplasm] => ADP [cytosol] + proton [cytosol] + hydrogenphosphate [cytosol] + Putrescine [cytosol] | several | 3.6.3.31 | - | -
pyruvate diffusion extracellular to periplasm | Pyruvate [extracellular space] <=> Pyruvate [periplasm] | several | - | - | -
Ubiquinone-8 diffusion extracellular to periplasm | Ubiquinone-8 [extracellular space] <=> Ubiquinone-8 [periplasm] | several | - | - | -
D-ribose diffusion extracellular to periplasm | D-ribose [extracellular space] <=> D-ribose [periplasm] | several | - | - | -
D-ribose transport via ABC system, periplasmatic | ATP [cytosol] + Water [cytosol] + D-ribose [periplasm] => ADP [cytosol] + proton [cytosol] + hydrogenphosphate [cytosol] + D-ribose [cytosol] | several | 3.6.3.17 | - | -
D-ribose transport out via ABC system, periplasmatic | ATP [cytosol] + Water [cytosol] + D-ribose [cytosol] => ADP [cytosol] + proton [cytosol] + hydrogenphosphate [cytosol] + D-ribose [periplasm] | several | - | - | -
L-Rhamnose diffusion extracellular to periplasm | L-Rhamnose [extracellular space] <=> L-Rhamnose [periplasm] | several | - | - | -
L-rhamnose transport via proton symport, periplasmatic | proton [periplasm] + L-Rhamnose [periplasm] <=> proton [cytosol] + L-Rhamnose [cytosol] | several | - | - | -
Salicin diffusion extracellular to periplasm | Salicin [extracellular space] <=> Salicin [periplasm] | several | - | - | -
salicin transport via PEP:Pyr PTS, periplasmatic | Phosphoenolpyruvate [cytosol] + Salicin [periplasm] => Pyruvate [cytosol] + Salicin 6-phosphate [cytosol] | several | - | - | -
D-glucitol diffusion extracellular to periplasm | D-glucitol [extracellular space] <=> D-glucitol [periplasm] | several | - | - | -
D sorbitol transport via PEPPyr PTS, periplasmatic | Phosphoenolpyruvate [cytosol] + D-glucitol [periplasm] => Pyruvate [cytosol] + D-Sorbitol 6-phosphate [cytosol] | several | - | - | -
D-serine diffusion extracellular to periplasm | D-serine [extracellular space] <=> D-serine [periplasm] | several | - | - | -
d_Serine transport via proton symport, periplasmatic | proton [periplasm] + D-serine [periplasm] <=> proton [cytosol] + D-serine [cytosol] | several | - | - | -
L-serine diffusion extracellular to periplasm | L-serine [extracellular space] <=> L-serine [periplasm] | several | - | - | -
L-serine reversible transport via proton symport, periplasmatic | proton [periplasm] + L-serine [periplasm] <=> proton [cytosol] + L-serine [cytosol] | several | - | - | -
Siroheme diffusion extracellular to periplasm | Siroheme [extracellular space] <=> Siroheme [periplasm] | several | - | - | -
Siroheme transport via ABC system, periplasmatic | ATP [cytosol] + Water [cytosol] + Siroheme [periplasm] => ADP [cytosol] + proton [cytosol] + hydrogenphosphate [cytosol] + Siroheme [cytosol] | several | - | - | -
sulfate diffusion extracellular to periplasm | sulfate [extracellular space] <=> sulfate [periplasm] | several | - | - | -
sulfate transport in via proton symport, periplasmatic | proton [periplasm] + sulfate [periplasm] <=> proton [cytosol] + sulfate [cytosol] | several | - | - | -
sulfate transport via ABC system, periplasmatic | ATP [cytosol] + Water [cytosol] + sulfate [periplasm] => ADP [cytosol] + proton [cytosol] + hydrogenphosphate [cytosol] + sulfate [cytosol] | several | 3.6.3.25 | - | -
Spermidine diffusion extracellular to periplasm | Spermidine [extracellular space] <=> Spermidine [periplasm] | several | - | - | -
spermidine transport via ABC system, periplasmatic | ATP [cytosol] + Water [cytosol] + Spermidine [periplasm] => ADP [cytosol] + proton [cytosol] + hydrogenphosphate [cytosol] + Spermidine [cytosol] | several | 3.6.3.31 | - | -
L-Sorbose diffusion extracellular to periplasm | L-Sorbose [extracellular space] <=> L-Sorbose [periplasm] | several | - | - | -
L-sorbose transport via ABC system, periplasmatic | ATP [cytosol] + Water [cytosol] + L-Sorbose [periplasm] => ADP [cytosol] + proton [cytosol] + hydrogenphosphate [cytosol] + L-Sorbose [cytosol] | several | - | - | -
Sucrose diffusion extracellular to periplasm | Sucrose [extracellular space] <=> Sucrose [periplasm] | several | - | - | -
sucrose transport via PEP:Pyr PTS, periplasmatic | Phosphoenolpyruvate [cytosol] + Sucrose [periplasm] => Pyruvate [cytosol] + Sucrose 6-phosphate [cytosol] | several | - | - | -
sulfoacetate diffusion extracellular to periplasm | sulfoacetate [extracellular space] <=> sulfoacetate [periplasm] | several | - | - | -
sulfoacetate transport via ABC system, periplasmatic | ATP [cytosol] + Water [cytosol] + sulfoacetate [periplasm] => ADP [cytosol] + proton [cytosol] + hydrogenphosphate [cytosol] + sulfoacetate [cytosol] | several | - | - | -
Taurine diffusion extracellular to periplasm | Taurine [extracellular space] <=> Taurine [periplasm] | several | - | - | -
taurine transport via ABC system, periplasmatic | ATP [cytosol] + Water [cytosol] + Taurine [periplasm] => ADP [cytosol] + proton [cytosol] + hydrogenphosphate [cytosol] + Taurine [cytosol] | several | 3.6.3.36 | - | -
Thiamin diffusion extracellular to periplasm | Thiamin [extracellular space] <=> Thiamin [periplasm] | several | - | - | -
thiamine transport via ABC system, periplasmatic | ATP [cytosol] + Water [cytosol] + Thiamin [periplasm] => ADP [cytosol] + proton [cytosol] + hydrogenphosphate [cytosol] + Thiamin [cytosol] | several | - | - | -
L-threonine diffusion extracellular to periplasm | L-threonine [extracellular space] <=> L-threonine [periplasm] | several | - | - | -
L-threonine reversible transport via proton symport, periplasmatic | proton [periplasm] + L-threonine [periplasm] <=> proton [cytosol] + L-threonine [cytosol] | several | - | - | -
Thymidine diffusion extracellular to periplasm | Thymidine [extracellular space] <=> Thymidine [periplasm] | several | - | - | -
Thymidine Transport in via Proton Symport Reversible, periplasmatic | proton [periplasm] + Thymidine [periplasm] <=> proton [cytosol] + Thymidine [cytosol] | several | - | - | -
Trimethylamine N-oxide diffusion extracellular to periplasm | Trimethylamine N-oxide [extracellular space] <=> Trimethylamine N-oxide [periplasm] | several | - | - | -
trimethylamine diffusion extracellular to periplasm | trimethylamine [extracellular space] <=> trimethylamine [periplasm] | several | - | - | -
Trehalose diffusion extracellular to periplasm | Trehalose [extracellular space] <=> Trehalose [periplasm] | several | - | - | -
trehalose transport via PEP:Pyr PTS, periplasmatic | Phosphoenolpyruvate [cytosol] + Trehalose [periplasm] => Pyruvate [cytosol] + alpha,alpha-Trehalose 6-phosphate [cytosol] | several | 2.7.1.69 | - | -
L-tryptophan diffusion extracellular to periplasm | L-tryptophan [extracellular space] <=> L-tryptophan [periplasm] | several | - | - | -
L-tryptophan reversible transport via proton symport, periplasmatic | proton [periplasm] + L-tryptophan [periplasm] <=> proton [cytosol] + L-tryptophan [cytosol] | several | - | - | -
thiosulfate(2-) diffusion extracellular to periplasm | thiosulfate(2-) [extracellular space] <=> thiosulfate(2-) [periplasm] | several | - | - | -
thiosulfate transport via ABC system, periplasmatic | ATP [cytosol] + Water [cytosol] + thiosulfate(2-) [periplasm] => ADP [cytosol] + proton [cytosol] + hydrogenphosphate [cytosol] + thiosulfate(2-) [cytosol] | several | 3.6.3.25 | - | -
tetradecanoate (n-C14:0) diffusion extracellular to periplasm | tetradecanoate (n-C14:0) [extracellular space] <=> tetradecanoate (n-C14:0) [periplasm] | several | - | - | -
Tetradecanoate transport via proton symport, periplasmatic | proton [periplasm] + tetradecanoate (n-C14:0) [periplasm] => proton [cytosol] + tetradecanoate (n-C14:0) [cytosol] | several | - | - | -
L-tyrosine diffusion extracellular to periplasm | L-tyrosine [extracellular space] <=> L-tyrosine [periplasm] | several | - | - | -
L-tyrosine reversible transport via proton symport, periplasmatic | proton [periplasm] + L-tyrosine [periplasm] <=> proton [cytosol] + L-tyrosine [cytosol] | several | - | - | -
uracil diffusion extracellular to periplasm | uracil [extracellular space] <=> uracil [periplasm] | several | - | - | -
uracil transport in via proton symport, periplasmatic | proton [periplasm] + uracil [periplasm] => proton [cytosol] + uracil [cytosol] | several | - | - | -
Uridine diffusion extracellular to periplasm | Uridine [extracellular space] <=> Uridine [periplasm] | several | - | - | -
Uridine Transport in via Proton Symport Reversible, periplasmatic | proton [periplasm] + Uridine [periplasm] <=> proton [cytosol] + Uridine [cytosol] | several | - | - | -
L-valine diffusion extracellular to periplasm | L-valine [extracellular space] <=> L-valine [periplasm] | several | - | - | -
L-valine transport via ABC system, periplasmatic | ATP [cytosol] + Water [cytosol] + L-valine [periplasm] => ADP [cytosol] + proton [cytosol] + hydrogenphosphate [cytosol] + L-valine [cytosol] | several | - | - | -
L-valine reversible transport via proton symport, periplasmatic | proton [periplasm] + L-valine [periplasm] <=> proton [cytosol] + L-valine [cytosol] | several | - | - | -
Xanthine diffusion extracellular to periplasm | Xanthine [extracellular space] <=> Xanthine [periplasm] | several | - | - | -
xanthine transport in via proton symport, periplasmatic | proton [periplasm] + Xanthine [periplasm] => proton [cytosol] + Xanthine [cytosol] | several | - | - | -
xanthosine diffusion extracellular to periplasm | xanthosine [extracellular space] <=> xanthosine [periplasm] | several | - | - | -
Xanthosine transport via proton symport (periplasm), periplasmatic | proton [periplasm] + xanthosine [periplasm] <=> proton [cytosol] + xanthosine [cytosol] | several | - | - | -
aldehydo-D-xylose diffusion extracellular to periplasm | aldehydo-D-xylose [extracellular space] <=> aldehydo-D-xylose [periplasm] | several | - | - | -
D-xylose transport via ABC system, periplasmatic | ATP [cytosol] + Water [cytosol] + aldehydo-D-xylose [periplasm] => ADP [cytosol] + proton [cytosol] + hydrogenphosphate [cytosol] + aldehydo-D-xylose [cytosol] | several | - | - | -
D-Xylose Reversible Transport, periplasmatic | aldehydo-D-xylose [periplasm] <=> aldehydo-D-xylose [cytosol] | several | - | - | -
Zinc diffusion extracellular to periplasm | Zinc [extracellular space] <=> Zinc [periplasm] | several | - | - | -
zinc transport via ABC system, periplasmatic | ATP [cytosol] + Water [cytosol] + Zinc [periplasm] => ADP [cytosol] + proton [cytosol] + hydrogenphosphate [cytosol] + Zinc [cytosol] | several | 3.6.3.5 | - | -